MapMan bin: Protein biosynthesis > translation elongation > eEF2 mRNA-translocation factor activity > regulatory eEF2 diphthamide-modification > diphthine methyl ester synthase (DPH5)
Species: Manihot esculenta
Database: MapMan bin assignment (MapMan store resource 540)
Identifier: 17.4.2.2.5
Parent bin: Protein biosynthesis > translation elongation > eEF2 mRNA-translocation factor activity > regulatory eEF2 diphthamide-modification

Genes assigned to this bin (1):
- LOC110616237 (probable diphthine methyl ester synthase)
